A KEGG organism pathway
Organism: Thermoflavifilum sp. (Prokaryotes > Bacteria > Bacteroidota > Thermoflavifilum)
Projected from a reference pathway through KEGG orthologs, so not all of it need apply to this organism.

[Genes]
  IMW88_03755: excinuclease ABC subunit C [K03703]
  uvrB (IMW88_04640): excinuclease ABC subunit UvrB [K03702]
  IMW88_04895: ATP-dependent helicase [K03657; EC 5.6.2.4]
  IMW88_04915: exodeoxyribonuclease V subunit gamma [K03657; EC 5.6.2.4]
  ligA (IMW88_05140): NAD-dependent DNA ligase LigA [K01972; EC 6.5.1.2]
  mfd (IMW88_05355): transcription-repair coupling factor [K03723; EC 5.6.2.4]
  polA (IMW88_05525): DNA polymerase I [K02335; EC 2.7.7.7]
  uvrA (IMW88_05740): excinuclease ABC subunit UvrA [K03701]
  uvrA (IMW88_05995): excinuclease ABC subunit UvrA [K03701]

This pathway is Nucleotide excision repair - Thermoflavifilum sp..
KEGG pathway theo03420
Class: Genetic Information Processing > Replication and repair

Nucleotide excision repair (NER) is a mechanism to recognize and repair bulky DNA damage caused by compounds, environmental carcinogens, and exposure to UV-light. In humans hereditary defects in the NER pathway are linked to at least three diseases: xeroderma pigmentosum (XP), Cockayne syndrome (CS), and trichothiodystrophy (TTD). The repair of damaged DNA involves at least 30 polypeptides within two different sub-pathways of NER known as transcription-coupled repair (TCR-NER) and global genome repair (GGR-NER). TCR refers to the expedited repair of lesions located in the actively transcribed strand of genes by RNA polymerase II (RNAP II). In GGR-NER the first step of damage recognition involves XPC-hHR23B complex together with XPE complex (in prokaryotes, uvrAB complex). The following steps of GGR-NER and TCR-NER are similar.

[Related pathways]
  RNA polymerase
